Tetrahydrofolate biosynthesis in Chinchilla lanigera

Class: Cofactor biosynthesis. Proteins placed by automatic annotation (unreviewed entries).

Sub-pathway: 5,6,7,8-tetrahydrofolate from 7,8-dihydrofolate
Step 1 of 1: dihydrofolate reductase (EC 1.5.1.3). Genes: Dhfr (A0A8C2UYJ1)
  (6S)-5,6,7,8-tetrahydrofolate + NADP(+) = 7,8-dihydrofolate + NADPH + H(+) [RHEA:15009]
